EMBL GEMs Gilvimarinus polysaccharolyticus YN3: Inorganic Ion Transport and Metabolism
Organism: Gilvimarinus polysaccharolyticus YN3
29 reactions and 26 genes.
The model file names no subsystems; reactions are grouped by the subsystem or pathway that their identifiers have in BiGG, VMH, KEGG or MetaCyc, so a group may be only a fragment of its pathway.

reaction | equation | compartment | EC | gene rule | PMID
Arsenate reductase | Arsenate + 2 Reduced glutathione => Arsenite + Oxidized glutathione + H2O | cytosol | 1.20.4.1 | WP_049722094.1 | -
Calcium / sodium antiporter (1:1) | Calcium [cytosol] + Sodium [periplasm] <=> Sodium [cytosol] + Calcium [periplasm] | several | - | WP_049723625.1 | -
Cadmium (+2) transport in via permease (no H+) | Cadmium [periplasm] => Cadmium [cytosol] | several | - | WP_049722893.1 | -
Chloride transport out via proton antiport (2:1) (periplasm) | H+ [cytosol] + 2 Chloride [periplasm] => 2 Chloride [cytosol] + H+ [periplasm] | several | - | - | -
Cobalt transport in via permease (no H+) | Co2+ [periplasm] => Co2+ [cytosol] | several | - | WP_049722049.1 or WP_049722893.1 | -
Copper transport in via permease (no H+) | Cu2+ [periplasm] => Cu2+ [cytosol] | several | - | WP_049722893.1 | -
Iron (II) transport via ABC system (periplasm) | ATP [cytosol] + H2O [cytosol] + Fe2+ [periplasm] => ADP [cytosol] + Fe2+ [cytosol] + H+ [cytosol] + Phosphate [cytosol] | several | - | WP_049723452.1 or WP_049723550.1 | -
Iron (+2) transport in via permease (no H+) | Fe2+ [periplasm] => Fe2+ [cytosol] | several | - | WP_049722893.1 | -
Fe-enterobactin transport via ABC system (periplasm) | ATP [cytosol] + H2O [cytosol] + Fe-enterobactin [periplasm] => ADP [cytosol] + Fe-enterobactin [cytosol] + H+ [cytosol] + Phosphate [cytosol] | several | 3.6.3.34 | - | -
Fe-enterobactin reduction (Fe(III)-unloading) | 2 Fe-enterobactin + Reduced FMN => 2 Enterochelin + 2 Fe2+ + FMN + 2 H+ | cytosol | - | - | -
Enterochelin transport (secretion periplasm) | Enterochelin [periplasm] + H+ [periplasm] => H+ [cytosol] + Enterochelin [extracellular space] | several | - | WP_049722691.1 | -
Magnesium (+2) transport in via diffusion | Magnesium [periplasm] => Magnesium [cytosol] | several | - | WP_049722049.1 | -
Magnesium (Mg+2) ABC transporter (ubtake, periplasm) | ATP [cytosol] + H2O [cytosol] + Magnesium [periplasm] => ADP [cytosol] + H+ [cytosol] + Magnesium [cytosol] + Phosphate [cytosol] | several | 3.6.3.2 | WP_049723184.1 | -
Manganese transport in via permease (no H+) | Mn2+ [periplasm] => Mn2+ [cytosol] | several | - | WP_049722893.1 | -
Molybdate transport via ABC system (periplasm) | ATP [cytosol] + H2O [cytosol] + Molybdate [periplasm] => ADP [cytosol] + H+ [cytosol] + Molybdate [cytosol] + Phosphate [cytosol] | several | 3.6.3.29 | - | -
Sodium transport out via proton antiport (cytoplasm to periplasm) | Sodium [cytosol] + H+ [periplasm] => H+ [cytosol] + Sodium [periplasm] | several | - | WP_049721318.1 or WP_049721849.1 or WP_084005467.1 | -
Ammonia reversible transport (periplasm) | Ammonium [periplasm] <=> Ammonium [cytosol] | several | - | WP_049721970.1 (can also be spontaneous) | -
NO transport (diffusion) | Nitric oxide [periplasm] <=> Nitric oxide [cytosol] | several | - | none (spontaneous) | -
O2 transport via diffusion (periplasm) | O2 [periplasm] <=> O2 [cytosol] | several | - | none (spontaneous) | -
Phosphate transport via ABC system (uptake, periplasm) | ATP [cytosol] + H2O [cytosol] + Phosphate [periplasm] => ADP [cytosol] + H+ [cytosol] + 2 Phosphate [cytosol] | several | 3.6.3.27 | WP_049722841.1 and WP_049722842.1 and WP_049723908.1 and WP_084005338.1 | -
Sulfate transport in via proton symport (periplasm to cytoplasm) | H+ [periplasm] + Sulfate [periplasm] => H+ [cytosol] + Sulfate [cytosol] | several | - | WP_049721207.1 | -
Zinc transport in via permease (no H+) | Zinc [periplasm] => Zinc [cytosol] | several | - | WP_049722893.1 | -
Zinc (Zn+2) transport via ABC system (periplasm) | ATP [cytosol] + H2O [cytosol] + Zinc [periplasm] => ADP [cytosol] + H+ [cytosol] + Phosphate [cytosol] + Zinc [cytosol] | several | 3.6.3.5 | (WP_049721953.1 and WP_049722918.1 and WP_084005346.1) or (WP_049722917.1 and WP_049722918.1 and WP_084005346.1) | -
Potassium transport in via proton symport (periplasm) | H+ [periplasm] + Potassium [periplasm] => H+ [cytosol] + Potassium [cytosol] | several | - | WP_049723012.1 or (WP_049723012.1 and WP_049723013.1) | -
Potassium transport out via proton antiport (periplasm) | Potassium [cytosol] + H+ [periplasm] => H+ [cytosol] + Potassium [periplasm] | several | - | WP_049722774.1 or WP_084005467.1 | -
Nickle (Ni+2) ABC transporter (periplasm) | ATP [cytosol] + H2O [cytosol] + Nickel [cytosol] => ADP [cytosol] + H+ [cytosol] + Phosphate [cytosol] + Nickel [periplasm] | several | 3.6.3.24 | - | -
Nickel (+2) transport in via permease (no H+) | Nickel [periplasm] => Nickel [cytosol] | several | - | WP_049722049.1 | -
Nitrite transport in via proton symport, reversible (periplasm) | H+ [periplasm] + Nitrite [periplasm] <=> H+ [cytosol] + Nitrite [cytosol] | several | - | WP_049723437.1 | -
Nitrate transport in via nitrite antiport (periplasm) | Nitrite [cytosol] + Nitrate [periplasm] => Nitrate [cytosol] + Nitrite [periplasm] | several | - | WP_049723437.1 or WP_049723438.1 | -

Genes: WP_049722094.1, WP_049723625.1, WP_049722893.1, WP_049722049.1, WP_049723452.1, WP_049723550.1, WP_049722691.1, WP_049723012.1, WP_049723013.1, WP_049722774.1, WP_084005467.1, WP_049723184.1, WP_049721318.1, WP_049721849.1, WP_049721970.1, WP_049723437.1, WP_049723438.1, WP_049722841.1, WP_049722842.1, WP_049723908.1, WP_084005338.1, WP_049721207.1, WP_049721953.1, WP_049722918.1, WP_084005346.1, WP_049722917.1